Organism: Phyllostachys heterocycla
Source: PlantRegMap
Method: promoter motif matches that lie in conserved elements or pass the FunTFBS conservation filter

Targets with a functional binding site (FunTFBS) (3):
PH01000848G0020, PH01001658G0270, PH01000244G1210

Targets with a motif in a conserved element (24):
PH01000882G0150, PH01001671G0060, PH01000271G0230, PH01000171G0650, PH01000338G0020, PH01001587G0090, PH01001068G0390, PH01000488G0690, PH01000618G0900, PH01000535G0330, PH01005048G0010, PH01001274G0460, PH01000300G0960, PH01002998G0230, PH01000876G0130, PH01000437G0840, PH01001640G0200, PH01000965G0180, PH01000822G0550, PH01002528G0290, PH01000881G0070, PH01003030G0120, PH01001214G0390, PH01000287G1090

Regulon: PH01000227G0020 targets
